# Biotin metabolism - Berryella wangjianweii
KEGG pathway bwa00780
Organism: Berryella wangjianweii (Prokaryotes > Bacteria > Actinomycetota > Berryella)
The steps and any description are KEGG's general ones. This genome's genes are matched to them by orthology.
Class: Metabolism > Metabolism of cofactors and vitamins

Reactions:
  Biotin => Biotinyl-5'-AMP. ATP + Biotin <=> Diphosphate + Biotinyl-5'-AMP (R01074, EC 6.3.4.15). Catalysed by BirA family transcriptional regulator, biotin operon repressor / biotin---[acetyl-CoA-carboxylase] ligase: HLV38_06910.
  Biotinyl-5'-AMP => Holo-[carboxylase]. Biotinyl-5'-AMP + Apo-[carboxylase] <=> AMP + Holo-[carboxylase] (R05145, EC 6.3.4.15). Catalysed by BirA family transcriptional regulator, biotin operon repressor / biotin---[acetyl-CoA-carboxylase] ligase: HLV38_06910.
